Protein glycosylation in Trypanosoma cruzi strain CL Brener

Class: Protein modification. Proteins placed by automatic annotation (unreviewed entries).

Member: UDP-N-acetylglucosamine--dolichyl-phosphate N-acetylglucosaminephosphotransferase (EC 2.7.8.15). Genes: Tc00.1047053510283.140 (Q4DDP6), Tc00.1047053503823.104 (Q4DLG9)
  a di-trans,poly-cis-dolichyl phosphate + UDP-N-acetyl-alpha-D-glucosamine = an N-acetyl-alpha-D-glucosaminyl-diphospho-di-trans,poly-cis-dolichol + UMP [RHEA:13289]
Member: dolichyl-phosphate beta-D-mannosyltransferase (EC 2.4.1.83). Genes: Tc00.1047053506581.10 (Q4CY24), Tc00.1047053508169.60 (Q4D5W6)
  a di-trans,poly-cis-dolichyl phosphate + GDP-alpha-D-mannose = a di-trans,poly-cis-dolichyl beta-D-mannosyl phosphate + GDP [RHEA:21184]
Member: dolichyl-diphosphooligosaccharide--protein glycotransferase (EC 2.4.99.18). Genes: Tc00.1047053427355.10 (Q4CKD8), Tc00.1047053505163.80 (Q4D2C9)
  a di-trans,poly-cis-dolichyl diphosphooligosaccharide + L-asparaginyl-[protein] = N(4)-(oligosaccharide-(1->4)-N-acetyl-beta-D-glucosaminyl-(1->4)-N-acetyl-beta-D-glucosaminyl)-L-asparaginyl-[protein] + a di-trans,poly-cis-dolichyl diphosphate + H(+) [RHEA:22980]
Member: GDP-Man:Man2GlcNAc2-PP-dolichol alpha-1,6-mannosyltransferase (EC 2.4.1.257); GDP-Man:Man1GlcNAc2-PP-dolichol alpha-1,3-mannosyltransferase (EC 2.4.1.132). Genes: Tc00.1047053506559.420 (Q4E588)
  an alpha-D-Man-(1->3)-beta-D-Man-(1->4)-beta-D-GlcNAc-(1->4)-alpha-D-GlcNAc-diphospho-di-trans,poly-cis-dolichol + GDP-alpha-D-mannose = an alpha-D-Man-(1->3)-[alpha-D-Man-(1->6)]-beta-D-Man-(1->4)-beta-D-GlcNAc-(1->4)-alpha-D-GlcNAc-diphospho-di-trans,poly-cis-dolichol + GDP + H(+) [RHEA:29519]
  a beta-D-Man-(1->4)-beta-D-GlcNAc-(1->4)-alpha-D-GlcNAc-diphospho-di-trans,poly-cis-dolichol + GDP-alpha-D-mannose = an alpha-D-Man-(1->3)-beta-D-Man-(1->4)-beta-D-GlcNAc-(1->4)-alpha-D-GlcNAc-diphospho-di-trans,poly-cis-dolichol + GDP + H(+) [RHEA:29515]
Member: GDP-Man:Man3GlcNAc2-PP-dolichol alpha-1,2-mannosyltransferase (EC 2.4.1.131). Genes: Tc00.1047053506885.10 (Q4E4J6)
  an alpha-D-Man-(1->3)-[alpha-D-Man-(1->6)]-beta-D-Man-(1->4)-beta-D-GlcNAc-(1->4)-alpha-D-GlcNAc-diphospho-di-trans,poly-cis-dolichol + 2 GDP-alpha-D-mannose = an alpha-D-Man-(1->2)-alpha-D-Man-(1->2)-alpha-D-Man-(1->3)-[alpha-D-Man-(1->6)]-beta-D-Man-(1->4)-beta-D-GlcNAc-(1->4)-alpha-D-GlcNAc-diphospho-di-trans,poly-cis-dolichol + 2 GDP + 2 H(+) [RHEA:29523]
Member: dolichyl-P-Man:Man7GlcNAc2-PP-dolichol alpha-1,6-mannosyltransferase (EC 2.4.1.260). Genes: Tc00.1047053509317.50 (Q4D489), Tc00.1047053511621.60 (Q4DT60)
  an alpha-D-Man-(1->2)-alpha-D-Man-(1->2)-alpha-D-Man-(1->3)-[alpha-D-Man-(1->2)-alpha-D-Man-(1->3)-alpha-D-Man-(1->6)]-beta-D-Man-(1->4)-beta-D-GlcNAc-(1->4)-alpha-D-GlcNAc-diphospho-di-trans,poly-cis-dolichol + a di-trans,poly-cis-dolichyl beta-D-mannosyl phosphate = an alpha-D-Man-(1->2)-alpha-D-Man-(1->2)-alpha-D-Man-(1->3)-[alpha-D-Man-(1->2)-alpha-D-Man-(1->3)-[alpha-D-Man-(1->6)]-alpha-D-Man-(1->6)]-beta-D-Man-(1->4)-beta-D-GlcNAc-(1->4)-alpha-D-GlcNAc-diphospho-di-trans,poly-cis-dolichol + a di-trans,poly-cis-dolichyl phosphate + H(+) [RHEA:29535]
Other members. Genes: Tc00.1047053503467.30 (Q4CQU4), Tc00.1047053510043.29 (Q4CZZ5), Tc00.1047053504881.14 (Q4D654), Tc00.1047053511491.130 (Q4DHN7), Tc00.1047053507467.119 (Q4DI38), Tc00.1047053509233.40 (Q4DTY6), Tc00.1047053509437.80 (Q4DV88), Tc00.1047053507603.150 (Q4DW13), Tc00.1047053509429.220 (Q4E0K7), Tc00.1047053508355.124 (Q4E3B7), Tc00.1047053510329.130 (Q4E3K0)
